# O-Antigen nucleotide sugar biosynthesis - Pseudomonas atacamensis
KEGG pathway pata00541
Organism: Pseudomonas atacamensis (Prokaryotes > Bacteria > other Gammaproteobacteria > Pseudomonas)
Projected from a reference pathway through KEGG orthologs, so not all of it need apply to this organism.
Class: Metabolism > Glycan biosynthesis and metabolism

The O-antigen is a repetitive glycan polymer with a repeat unit of two to six sugar residues, and comprises the outermost and immunogenic domain of the lipopolysaccharide (map00540). Most of the sugar residues are derived from nucleotide sugars and the genes for their biosynthesis seem to be well conserved among Gram-negative bacterial species. They include UDP-sugars synthesized from Glc-1P via UDP-Glc or from GlcNAc-1P via UDP-GlcNAc, GDP-sugars synthesized from Fru-6P via GDP-Man, and dTDP-sugars and CDP-sugars synthesized from Glc-1P via dTDP-Glc and CDP-Glc, respectively. CMP-sugars are also synthesized from UDP-GlcNAc. The O-antigen nucleotide sugar biosynthesis genes often form gene clusters with glycosyltransferase genes and other processing genes such as for translocation and polymerization.

[dTDP-L-Rha biosynthesis, Glc-1P => dTDP-L-Rha (module M00793, complete in this genome)]
(1) D-Glucose 1-phosphate => dTDP-glucose. dTTP + D-Glucose 1-phosphate <=> Diphosphate + dTDP-glucose (R02328, EC 2.7.7.24). Catalysed by glucose-1-phosphate thymidylyltransferase: rfbA (JWU58_08585).
(2) dTDP-glucose => dTDP-4-oxo-6-deoxy-D-glucose. dTDP-glucose <=> dTDP-4-oxo-6-deoxy-D-glucose + H2O (R06513, EC 4.2.1.46). Catalysed by dTDP-glucose 4,6-dehydratase: rfbB (JWU58_08575).
(3) dTDP-4-oxo-6-deoxy-D-glucose <=> dTDP-4-dehydro-beta-L-rhamnose (R06514, EC 5.1.3.13). Catalysed by dTDP-4-dehydrorhamnose 3,5-epimerase: rfbC (JWU58_20075), rfbC (JWU58_25960).
(4) dTDP-4-dehydro-beta-L-rhamnose => dTDP-L-rhamnose. dTDP-L-rhamnose + NADP+ <=> dTDP-4-dehydro-beta-L-rhamnose + NADPH + H+ (R02777, EC 1.1.1.133). Catalysed by dTDP-4-dehydrorhamnose reductase: JWU58_03890, rfbD (JWU58_08580).

[UDP-QuiNAc biosynthesis, UDP-GlcNAc => UDP-QuiNAc (module M01009, complete in this genome)]
(1) UDP-N-acetyl-alpha-D-glucosamine => UDP-2-acetamido-4-dehydro-2,6-dideoxyglucose. UDP-N-acetyl-alpha-D-glucosamine <=> UDP-2-acetamido-4-dehydro-2,6-dideoxyglucose + H2O (R10266, EC 4.2.1.135). Catalysed by UDP-N-acetylglucosamine 4,6-dehydratase: JWU58_08660.
(2) UDP-2-acetamido-4-dehydro-2,6-dideoxyglucose => UDP-2-acetamido-2,6-dideoxy-alpha-D-glucose. UDP-2-acetamido-4-dehydro-2,6-dideoxyglucose + NADPH + H+ <=> UDP-2-acetamido-2,6-dideoxy-alpha-D-glucose + NADP+ (R12556, EC 1.1.1.426). Catalysed by UDP-N-acetyl-alpha-D-quinovosamine dehydrogenase: JWU58_08595. Alternatively: UDP-2-acetamido-4-dehydro-2,6-dideoxyglucose + NADH + H+ <=> UDP-2-acetamido-2,6-dideoxy-alpha-D-glucose + NAD+ (R12760, EC 1.1.1.426). Catalysed by UDP-N-acetyl-alpha-D-quinovosamine dehydrogenase: JWU58_08595.

[GDP-D-Rha biosynthesis, GDP-Man => GDP-D-Rha (module M01018, complete in this genome)]
(1) GDP-mannose => GDP-4-dehydro-6-deoxy-D-mannose. GDP-mannose <=> GDP-4-dehydro-6-deoxy-D-mannose + H2O (R00888, EC 4.2.1.47). Catalysed by GDPmannose 4,6-dehydratase: gmd (JWU58_00735).
(2) GDP-4-dehydro-6-deoxy-D-mannose => GDP-6-deoxy-D-mannose. GDP-6-deoxy-D-mannose + NAD+ <=> GDP-4-dehydro-6-deoxy-D-mannose + NADH + H+ (R03397, EC 1.1.1.281). Catalysed by GDP-4-dehydro-6-deoxy-D-mannose reductase: JWU58_00740. Alternatively: GDP-6-deoxy-D-mannose + NADP+ <=> GDP-4-dehydro-6-deoxy-D-mannose + NADPH + H+ (R03399, EC 1.1.1.281). Catalysed by GDP-4-dehydro-6-deoxy-D-mannose reductase: JWU58_00740.

[CDP-Abe biosynthesis, Glc-1P => CDP-Abe (module M01030, partly present)]
(1) D-Glucose 1-phosphate <=> CDP-glucose. CTP + D-Glucose 1-phosphate <=> Diphosphate + CDP-glucose (R00956, EC 2.7.7.33). Catalysed by glucose-1-phosphate cytidylyltransferase: rfbF (JWU58_20085).
(2) CDP-glucose => CDP-4-dehydro-6-deoxy-D-glucose. CDP-glucose <=> CDP-4-dehydro-6-deoxy-D-glucose + H2O (R02426, EC 4.2.1.45). Catalysed by CDP-glucose 4,6-dehydratase: rfbG (JWU58_20080).
(3) CDP-4-dehydro-6-deoxy-D-glucose => CDP-4-dehydro-3,6-dideoxy-D-glucose. CDP-4-dehydro-3,6-dideoxy-D-glucose + NAD+ + H2O <=> CDP-4-dehydro-6-deoxy-D-glucose + NADH + H+ (R03391, EC 1.17.1.1). Catalysed by CDP-4-dehydro-6-deoxyglucose reductase, E3: JWU58_01875. Alternatively: CDP-4-dehydro-3,6-dideoxy-D-glucose + NADP+ + H2O <=> CDP-4-dehydro-6-deoxy-D-glucose + NADPH + H+ (R03392, EC 1.17.1.1). Catalysed by CDP-4-dehydro-6-deoxyglucose reductase, E3: JWU58_01875.
(4) CDP-4-dehydro-3,6-dideoxy-D-glucose => CDP-abequose. Reaction R08711. No gene is listed for this step.

[CMP-Pse5Ac7Ac biosynthesis, UDP-GlcNAc => CMP-Pse5Ac7Ac (module M01007, partly present)]
(1) UDP-N-acetyl-alpha-D-glucosamine => UDP-2-acetamido-2,6-dideoxy-beta-L-arabino-hexos-4-ulose. UDP-N-acetyl-alpha-D-glucosamine <=> UDP-2-acetamido-2,6-dideoxy-beta-L-arabino-hexos-4-ulose + H2O (R09697, EC 4.2.1.115). Catalysed by UDP-N-acetylglucosamine 4,6-dehydratase: pseB (JWU58_20050).
(2) UDP-2-acetamido-2,6-dideoxy-beta-L-arabino-hexos-4-ulose => UDP-4-amino-4,6-dideoxy-N-acetyl-beta-L-altrosamine. Reaction R09825. No gene is listed for this step.
(3) UDP-4-amino-4,6-dideoxy-N-acetyl-beta-L-altrosamine => UDP-2,4-bis(acetamido)-2,4,6-trideoxy-beta-L-altropyranose. Reaction R09842. No gene is listed for this step.
(4) UDP-2,4-bis(acetamido)-2,4,6-trideoxy-beta-L-altropyranose => 2,4-Bis(acetamido)-2,4,6-trideoxy-beta-L-altropyranose. UDP-2,4-bis(acetamido)-2,4,6-trideoxy-beta-L-altropyranose + H2O <=> 2,4-Bis(acetamido)-2,4,6-trideoxy-beta-L-altropyranose + UDP (R09834, EC 3.6.1.57). Catalysed by UDP-2,4-diacetamido-2,4,6-trideoxy-beta-L-altropyranose hydrolase: pseG (JWU58_20030).
(5) 2,4-Bis(acetamido)-2,4,6-trideoxy-beta-L-altropyranose => Pseudaminic acid. Reaction R09841. No gene is listed for this step.
(6) Pseudaminic acid => CMP-pseudaminic acid. Pseudaminic acid + CTP <=> CMP-pseudaminic acid + Diphosphate (R09843, EC 2.7.7.81). Catalysed by pseudaminic acid cytidylyltransferase: pseF (JWU58_20035).

[Further reactions]
- UDP-glucose => UDP-glucuronate. UDP-glucose + H2O + 2 NAD+ <=> UDP-glucuronate + 2 NADH + 2 H+ (R00286, EC 1.1.1.22). Catalysed by UDPglucose 6-dehydrogenase: JWU58_16955, JWU58_13630, JWU58_14495.
- D-Mannose 1-phosphate <=> GDP-mannose. GTP + D-Mannose 1-phosphate <=> Diphosphate + GDP-mannose (R00885, EC 2.7.7.13). Catalysed by mannose-1-phosphate guanylyltransferase / mannose-6-phosphate isomerase: JWU58_22805, JWU58_00730.
- D-Glucose 1-phosphate <=> UDP-glucose. UTP + D-Glucose 1-phosphate <=> Diphosphate + UDP-glucose (R00289, EC 2.7.7.9). Catalysed by UTP--glucose-1-phosphate uridylyltransferase: galU (JWU58_09635), galU (JWU58_12550).
- N-Acetyl-alpha-D-glucosamine 1-phosphate => UDP-N-acetyl-alpha-D-glucosamine. UTP + N-Acetyl-alpha-D-glucosamine 1-phosphate <=> Diphosphate + UDP-N-acetyl-alpha-D-glucosamine (R00416, EC 2.7.7.23). Catalysed by bifunctional UDP-N-acetylglucosamine pyrophosphorylase / glucosamine-1-phosphate N-acetyltransferase: glmU (JWU58_00680), JWU58_15780.

[Other genes on the map]
- JWU58_03895: NAD-dependent epimerase/dehydratase family protein [K01784; EC 5.1.3.2]
- galE (JWU58_09640): UDP-glucose 4-epimerase GalE [K01784; EC 5.1.3.2]
- galE (JWU58_14530): UDP-glucose 4-epimerase GalE [K01784; EC 5.1.3.2]
- JWU58_16960: NAD-dependent epimerase [K08679; EC 5.1.3.6]
- JWU58_14465: NAD-dependent epimerase [K08679; EC 5.1.3.6]

[Compounds on the reference map, across all species]
UDP-glucose; UDP-N-acetyl-alpha-D-glucosamine; UDP-alpha-D-galactose; D-Fructose 6-phosphate; GDP-mannose; D-Glucose 1-phosphate; CMP-N-acetylneuraminate; UDP-glucuronate; UDP-N-acetyl-D-galactosamine; N-Acetylneuraminate; D-Mannose 6-phosphate; GDP-L-fucose; CDP-glucose; UDP-D-galacturonate; D-Mannose 1-phosphate; N-Acetyl-D-mannosamine; dTDP-4-dehydro-beta-L-rhamnose; dTDP-glucose; UDP-N-acetyl-D-mannosamine; CDP-4-dehydro-6-deoxy-D-glucose; GDP-4-dehydro-6-deoxy-D-mannose; CDP-abequose; UDP-L-iduronate; GDP-6-deoxy-D-talose; GDP-6-deoxy-D-mannose; dTDP-6-deoxy-beta-L-talose; dTDP-L-rhamnose; CDP-3,6-dideoxy-D-glucose; CDP-3,6-dideoxy-D-mannose; UDP-alpha-D-galactofuranose; dTDP-4-amino-4,6-dideoxy-D-glucose; CDP-4-dehydro-3,6-dideoxy-D-glucose; dTDP-4-amino-4,6-dideoxy-D-galactose; N-Acetyl-alpha-D-glucosamine 1-phosphate; UDP-N-acetyl-2-amino-2-deoxy-D-glucuronate; UDP-2-acetamido-4-dehydro-2,6-dideoxyglucose; UDP-2-acetamido-4-amino-2,4,6-trideoxy-alpha-D-glucose; dTDP-4-acetamido-4,6-dideoxy-D-glucose; UDP-N-acetyl-D-mannosaminouronate; dTDP-D-fucose; dTDP-4-oxo-6-deoxy-D-glucose; dTDP-3-oxo-6-deoxy-D-glucose; dTDP-3-amino-3,6-dideoxy-D-glucose; UDP-N-acetyl-D-galactosaminuronic acid; CDP-4-dehydro-3,6-dideoxy-D-glucose epimer; CDP-ascarylose; UDP-2,3-diacetamido-2,3-dideoxy-alpha-D-glucuronate; UDP-2,3-diacetamido-2,3-dideoxy-alpha-D-mannuronate; UDP-2-acetamido-2,6-dideoxy-beta-L-arabino-hexos-4-ulose; dTDP-3-amino-3,6-dideoxy-alpha-D-galactopyranose; dTDP-3-dehydro-6-deoxy-alpha-D-galactopyranose; UDP-4-amino-4,6-dideoxy-N-acetyl-beta-L-altrosamine; UDP-2,4-bis(acetamido)-2,4,6-trideoxy-beta-L-altropyranose; 2,4-Bis(acetamido)-2,4,6-trideoxy-beta-L-altropyranose; Pseudaminic acid; CMP-pseudaminic acid; dTDP-3-acetamido-3,6-dideoxy-alpha-D-galactopyranose; UDP-2-acetamido-3-amino-2,3-dideoxy-alpha-D-glucuronate; UDP-2-acetamido-2-deoxy-alpha-D-ribo-hex-3-uluronate; dTDP-4-acetamido-4,6-dideoxy-alpha-D-galactose; GDP-4-dehydro-3,6-dideoxy-alpha-D-mannose; GDP-beta-L-colitose; GDP-4-amino-4,6-dideoxy-alpha-D-mannose; GDP-4-acetamido-4,6-dideoxy-alpha-D-mannose; dTDP-alpha-D-fucofuranose; UDP-2-acetamido-2,6-dideoxy-beta-L-talose; UDP-2-acetamido-2,6-dideoxy-beta-L-lyxo-4-hexulose; UDP-N-acetyl-beta-L-fucosamine; UDP-2-acetamido-2-deoxy-alpha-D-galacturonamide; UDP-2,3-dideoxy-2-acetamido-3-acetamidino-alpha-D-mannuronic acid; UDP-2-acetamido-4-(D-alanylamino)-2,4,6-trideoxy-alpha-D-glucopyranose; UDP-2-acetamido-4-(D-alanylamino)-2,4,6-trideoxy-alpha-D-mannopyranose; 2-Acetamido-4-(D-alanylamino)-2,4,6-trideoxy-D-mannopyranose; 5-N-Acetyl-7-N-(D-alanyl)-legionaminic acid; CMP-5-N-acetyl-7-N-(D-alanyl)-legionaminic acid; UDP-2,4-diacetamido-2,4,6-trideoxy-beta-L-idose; UDP-2,4-diacetamido-2,4,6-trideoxy-beta-L-gulose; 2,4-Diacetamido-2,4,6-trideoxy-beta-L-gulose; 5,7-Diacetamido-3,5,7,9-tetradeoxy-L-glycero-D-galacto-non-2-ulosonic acid; CMP-5,7-diacetamido-3,5,7,9-tetradeoxy-L-glycero-D-galacto-non-2-ulosonic acid; dTDP-3-acetamido-3,6-dideoxy-alpha-D-glucose; UDP-2-acetamido-2,6-dideoxy-beta-L-mannose; UDP-2-acetamido-2,6-dideoxy-beta-L-glucose; UDP-2-acetamido-2,6-dideoxy-alpha-D-galactose; UDP-2-acetamido-2,6-dideoxy-alpha-D-glucose; UDP-2,6-dideoxy-2-acetamidino-beta-L-galactose; UDP-4-amino-4,6-dideoxy-N-acetyl-beta-L-idosamine; GDP-N-formyl-alpha-D-perosamine; UDP-2-acetamido-4-amino-2,4,6-trideoxy-D-galactose; UDP-2-acetamido-2-deoxy-L-altruronic acid

[Modules complete in this genome]
- CMP-KDO biosynthesis, ribulose-5P => CMP-KDO (M00063)
- dTDP-L-Rha biosynthesis, Glc-1P => dTDP-L-Rha (M00793)
- UDP-QuiNAc biosynthesis, UDP-GlcNAc => UDP-QuiNAc (M01009)
- GDP-D-Rha biosynthesis, GDP-Man => GDP-D-Rha (M01018)

[Related pathways]
- Amino sugar and nucleotide sugar metabolism
